Organism: Larkinella terrae. Proteins placed by automatic annotation (unreviewed entries).

Sub-pathway: 5-aminolevulinate from L-glutamyl-tRNA(Glu)
Step 1 of 2: glutamyl-tRNA reductase (EC 1.2.1.70). Genes: hemA (GJJ30_06585, A0A7K0EHM2)
  (S)-4-amino-5-oxopentanoate + tRNA(Glu) + NADP(+) = L-glutamyl-tRNA(Glu) + NADPH + H(+) [RHEA:12344]
Step 2 of 2: glutamate-1-semialdehyde 2,1-aminomutase (EC 5.4.3.8). Genes: hemL (GJJ30_21870, A0A7K0EQY6)
  (S)-4-amino-5-oxopentanoate = 5-aminolevulinate [RHEA:14265]

Sub-pathway: coproporphyrinogen-III from 5-aminolevulinate
Step 1 of 4: porphobilinogen synthase (EC 4.2.1.24). Genes: hemB (GJJ30_04370, A0A7K0EGF2)
  2 5-aminolevulinate = porphobilinogen + 2 H2O + H(+) [RHEA:24064]
Step 4 of 4: uroporphyrinogen decarboxylase (EC 4.1.1.37). Genes: hemE (GJJ30_22760, A0A7K0EQR6)
  uroporphyrinogen III + 4 H(+) = coproporphyrinogen III + 4 CO2 [RHEA:19865]

Sub-pathway: protoporphyrinogen-IX from coproporphyrinogen-III (AdoMet route)
Step 1 of 1: coproporphyrinogen dehydrogenase (EC 1.3.98.3). Genes: hemN (GJJ30_00080, A0A7K0ECH5)
  coproporphyrinogen III + 2 S-adenosyl-L-methionine = protoporphyrinogen IX + 2 5'-deoxyadenosine + 2 L-methionine + 2 CO2 [RHEA:15425]

Pathway: protoporphyrin-IX biosynthesis (porphyrin-containing compound metabolism) in Larkinella terrae.
